2015348.3 (emmamglass/ProbioticsAndWomensHealth): Galactose metabolism
Organism: Burkholderia aenigmatica
8 reactions and 20 genes.
The model file names no subsystems; reactions are grouped by the subsystem or pathway that their identifiers have in BiGG, VMH, KEGG or MetaCyc, so a group may be only a fragment of its pathway.
The model names genes by KEGG entries, such as parb:CJU94_01785. These are probably homologs, not this organism's own genes.

- UDP-glucose ⇌ UDP-galactose in the cytosol. 4-epimerase (EC 5.1.3.2), encoded by parb:CJU94_01785 or brs:S23_22500 or bcm:Bcenmc03_0859 or rhc:RGUI_0247 or sesp:BN6_02100 or rop:ROP_22750 or sacd:HS1genome_1653 or faq:G5B39_17315 or acii:C4901_12010 or plk:CIK06_03710 or palg:HFP57_15710.
- UDP-galactose ⇌ UDP-D-galacto-1,4-furanose in the cytosol. UDP-D-galactopyranose furanomutase (EC 5.4.99.9), encoded by agv:OJF2_40660.
- Dulcose + NAD ⇌ D-Tagatose + NADH + H+ in the cytosol. Galactitol:NAD+ 2-oxidoreductase (EC 1.1.1.16), encoded by tom:BWR18_02795.
- Sucrose + H2O ⇌ D-Fructose + ALPHA-D-GLUCOSE in the cytosol. Sucrose Alpha-Glucohydrolase (EC 3.2.1.10, 3.2.1.20, 3.2.1.26), encoded by dco:SAMEA4475696_1400.
- D-Galactonate → 2-Dehydro-3-deoxy-D-galactonate + H2O in the cytosol. D-Galactonate hydro-lyase (EC 4.2.1.6), encoded by bmec:WJ16_13695 or bur:Bcep18194_C6937.
- 2-Dehydro-3-deoxy-D-galactonate + ATP ⇌ ADP + H+ + 2-Dehydro-3-deoxy-D-galactonate 6-phosphate in the cytosol. ATP:2-dehydro-3-deoxy-galactonokinase (EC 2.7.1.178, 2.7.1.58), encoded by bur:Bcep18194_C6942 or bcon:NL30_21005.
- 2-Dehydro-3-deoxy-D-galactonate 6-phosphate ⇌ Pyruvate + Glyceraldehyde3-phosphate in the cytosol. 2-Dehydro-3-Deoxy-D-Galactonate-6-Phosphate D-Glyceraldehyde-3-Phosphate-Lyase (Pyruvate-Forming) (EC 4.1.2.21, 4.1.2.55), encoded by bur:Bcep18194_A3701.
- D-Tagatose 1,6-biphosphate ⇌ Glycerone-phosphate + Glyceraldehyde3-phosphate in the cytosol. D-Tagatose 1,6-Bisphosphate D-Glyceraldehyde-3-Phosphate-Lyase (Glycerone-Phosphate-Forming) (EC 4.1.2.40), encoded by bur:Bcep18194_A5927.

Genes: parb:CJU94_01785, brs:S23_22500, bcm:Bcenmc03_0859, rhc:RGUI_0247, sesp:BN6_02100, rop:ROP_22750, sacd:HS1genome_1653, faq:G5B39_17315, acii:C4901_12010, plk:CIK06_03710, palg:HFP57_15710, agv:OJF2_40660, tom:BWR18_02795, bur:Bcep18194_C6942, bcon:NL30_21005, bur:Bcep18194_A3701, dco:SAMEA4475696_1400, bmec:WJ16_13695, bur:Bcep18194_C6937, bur:Bcep18194_A5927